Organism: Amphilophus citrinellus. Proteins placed by automatic annotation (unreviewed entries).

Sub-pathway: lanosterol from farnesyl diphosphate
Step 1 of 3: squalene synthase (EC 2.5.1.21). Genes: ENSACIG00000004817.1 (A0A3Q0R805)
  2 (2E,6E)-farnesyl diphosphate + NADPH + H(+) = squalene + 2 diphosphate + NADP(+) [RHEA:32295]
  2 (2E,6E)-farnesyl diphosphate + NADH + H(+) = squalene + 2 diphosphate + NAD(+) [RHEA:32299]
  presqualene diphosphate + NADPH + H(+) = squalene + diphosphate + NADP(+) [RHEA:22232]
  presqualene diphosphate + NADH + H(+) = squalene + diphosphate + NAD(+) [RHEA:22228]
  2 (2E,6E)-farnesyl diphosphate = presqualene diphosphate + diphosphate [RHEA:22672]
Step 1 of 3: squalene synthase (EC 2.5.1.21). Genes: ENSACIG00000004817.1 (A0A3Q0R810)
  2 (2E,6E)-farnesyl diphosphate + NADH + H(+) = squalene + 2 diphosphate + NAD(+) [RHEA:32299]
  2 (2E,6E)-farnesyl diphosphate + NADPH + H(+) = squalene + 2 diphosphate + NADP(+) [RHEA:32295]
  presqualene diphosphate + NADH + H(+) = squalene + diphosphate + NAD(+) [RHEA:22228]
  2 (2E,6E)-farnesyl diphosphate = presqualene diphosphate + diphosphate [RHEA:22672]
  presqualene diphosphate + NADPH + H(+) = squalene + diphosphate + NADP(+) [RHEA:22232]
Step 2 of 3: squalene monooxygenase (EC 1.14.14.17). Genes: ENSACIG00000003320.1 (A0A3Q0R295)
  squalene + reduced [NADPH--hemoprotein reductase] + O2 = (S)-2,3-epoxysqualene + oxidized [NADPH--hemoprotein reductase] + H2O + H(+) [RHEA:25282]

Pathway: lanosterol biosynthesis (terpene metabolism) in Amphilophus citrinellus.
